A KEGG organism pathway
Organism: Demequina capsici (Prokaryotes > Bacteria > Actinomycetota > Demequina)
Derived from the reference map by orthology, which does not show that the pathway is active here.

[Reactions]
- 5-Aminopentanoate <=> 5-Oxopentanoate. 5-Aminopentanoate + 2-Oxoglutarate <=> 5-Oxopentanoate + L-Glutamate (R02274, EC 2.6.1.48). Catalysed by 4-aminobutyrate aminotransferase / (S)-3-amino-2-methylpropionate transaminase / 5-aminovalerate transaminase: gabT (RN607_03630).
- 5-Oxopentanoate <=> Glutarate. 5-Oxopentanoate + NAD+ + H2O <=> Glutarate + NADH + H+ (R02401, EC 1.2.1.20). Catalysed by succinate-semialdehyde dehydrogenase / glutarate-semialdehyde dehydrogenase: RN607_03635, RN607_03640.
- Acetoacetyl-CoA => Acetyl-CoA. 2 Acetyl-CoA <=> CoA + Acetoacetyl-CoA (R00238, EC 2.3.1.9). Catalysed by acetyl-CoA C-acetyltransferase: RN607_05660, RN607_07010.
- L-Lysine <=> D-Lysine (R00460, EC 5.1.1.10). Catalysed by amino-acid racemase: RN607_01065.
- Enzyme N6-(dihydrolipoyl)lysine => Enzyme N6-(lipoyl)lysine. Enzyme N6-(dihydrolipoyl)lysine + NAD+ <=> Enzyme N6-(lipoyl)lysine + NADH + H+ (R07618, EC 1.8.1.4). Catalysed by dihydrolipoyl dehydrogenase: lpdA (RN607_05990).

This pathway is Lysine degradation - Demequina capsici.
KEGG pathway dcp00310
Class: Metabolism > Amino acid metabolism
